# Glycerophospholipid metabolism - Campylobacter hyointestinalis
KEGG pathway chyo00564
Organism: Campylobacter hyointestinalis (Prokaryotes > Bacteria > Campylobacterota > Campylobacter)
Derived from the reference map by orthology, which does not show that the pathway is active here.
Class: Metabolism > Lipid metabolism

[Phosphatidylethanolamine (PE) biosynthesis, PA => PS => PE (module M00093, complete in this genome)]
(1) Phosphatidate => CDP-diacylglycerol. CTP + Phosphatidate <=> Diphosphate + CDP-diacylglycerol (R01799, EC 2.7.7.41). Catalysed by phosphatidate cytidylyltransferase: cdsA (CHH_0197).
(2) CDP-diacylglycerol => Phosphatidylserine. CDP-diacylglycerol + L-Serine <=> CMP + Phosphatidylserine (R01800, EC 2.7.8.8). Catalysed by CDP-diacylglycerol---serine O-phosphatidyltransferase: pssA (CHH_1351).
(3) Phosphatidylserine => Phosphatidylethanolamine. Phosphatidylserine <=> Phosphatidylethanolamine + CO2 (R02055, EC 4.1.1.65). Catalysed by phosphatidylserine decarboxylase: psd (CHH_0606), CHH_1352.

[Further reactions]
1,2-Diacyl-sn-glycerol => Phosphatidate. ATP + 1,2-Diacyl-sn-glycerol <=> ADP + Phosphatidate (R02240, EC 2.7.1.107). Catalysed by diacylglycerol kinase (ATP): dgkA (CHH_1705).
Phosphatidylcholine => 1-Acyl-sn-glycero-3-phosphocholine. Phosphatidylcholine + H2O <=> 1-Acyl-sn-glycero-3-phosphocholine + Fatty acid (R01315, EC 3.1.1.4). Catalysed by phospholipase A1/A2: pldA (CHH_0185).
Phosphatidylcholine => 2-Acyl-sn-glycero-3-phosphocholine. Phosphatidylcholine + H2O <=> 2-Acyl-sn-glycero-3-phosphocholine + Fatty acid (R01316, EC 3.1.1.32). Catalysed by phospholipase A1/A2: pldA.
sn-Glycerol 3-phosphate <=> Glycerone phosphate. sn-Glycerol 3-phosphate + NAD+ <=> Glycerone phosphate + NADH + H+ (R00842, EC 1.1.1.94). Catalysed by glycerol-3-phosphate dehydrogenase (NAD(P)+): gpsA (CHH_0704).
1-Acyl-sn-glycerol 3-phosphate => Phosphatidate. Phosphatidate + CoA <=> 1-Acyl-sn-glycerol 3-phosphate + Acyl-CoA (R02241, EC 2.3.1.51). Catalysed by 1-acyl-sn-glycerol-3-phosphate acyltransferase: plsC (CHH_1020).
sn-Glycerol 3-phosphate <=> Glycerone phosphate. sn-Glycerol 3-phosphate + NADP+ <=> Glycerone phosphate + NADPH + H+ (R00844, EC 1.1.1.94). Catalysed by glycerol-3-phosphate dehydrogenase (NAD(P)+): gpsA.
sn-Glycerol 3-phosphate => 1-Acyl-sn-glycerol 3-phosphate. Acyl phosphate + sn-Glycerol 3-phosphate <=> 1-Acyl-sn-glycerol 3-phosphate + Orthophosphate (R12241, EC 2.3.1.275). Catalysed by acyl phosphate:glycerol-3-phosphate acyltransferase: plsY (CHH_0232).
Phosphatidylserine => 2-Acyl-sn-glycero-3-phosphoserine. Phosphatidylserine + H2O <=> 2-Acyl-sn-glycero-3-phosphoserine + Fatty acid (R04034, EC 3.1.1.32). Catalysed by phospholipase A1/A2: pldA.
Phosphatidylethanolamine => 1-Acyl-sn-glycero-3-phosphoethanolamine. Phosphatidylethanolamine + H2O <=> 1-Acyl-sn-glycero-3-phosphoethanolamine + Fatty acid (R02053, EC 3.1.1.4). Catalysed by phospholipase A1/A2: pldA.
Phosphatidylethanolamine => 2-Acyl-sn-glycero-3-phosphoethanolamine. Phosphatidylethanolamine + H2O <=> 2-Acyl-sn-glycero-3-phosphoethanolamine + Fatty acid (R02054, EC 3.1.1.32). Catalysed by phospholipase A1/A2: pldA.
CDP-diacylglycerol => Phosphatidylglycerophosphate. CDP-diacylglycerol + sn-Glycerol 3-phosphate <=> CMP + Phosphatidylglycerophosphate (R01801, EC 2.7.8.5). Catalysed by CDP-diacylglycerol---glycerol-3-phosphate 3-phosphatidyltransferase: pgsA (CHH_0711).
Phosphatidylglycerophosphate => Phosphatidylglycerol. Phosphatidylglycerophosphate + H2O <=> Phosphatidylglycerol + Orthophosphate (R02029, EC 3.1.3.27). Catalysed by phosphatidylglycerophosphatase A: pgpA (CHH_1405).

[Modules complete in this genome]
Phosphatidylethanolamine (PE) biosynthesis, PA => PS => PE (M00093)
